EMBL GEMs Conchiformibius kuhniae DSM 17694: Folate Metabolism
Organism: Conchiformibius kuhniae DSM 17694
10 reactions and 12 genes.
The model file names no subsystems; reactions are grouped by the subsystem or pathway that their identifiers have in BiGG, VMH, KEGG or MetaCyc, so a group may be only a fragment of its pathway.

reaction | equation | compartment | EC | gene rule | PMID
FTHFLi: Formate-tetrahydrofolate ligase | ATP + Formate + 5,6,7,8-Tetrahydrofolate → 10-Formyltetrahydrofolate + ADP + Phosphate | cytosol | 6.3.4.3 | WP_027009041.1 | -
MTHFC: Methenyltetrahydrofolate cyclohydrolase | H2O + 5,10-Methenyltetrahydrofolate ⇌ 10-Formyltetrahydrofolate + H+ | cytosol | 3.5.4.9 | WP_027008688.1 | -
GCALDD: Glycolaldehyde dehydrogenase | Glycolaldehyde + H2O + Nicotinamide adenine dinucleotide → Glycolate + 2 H+ + Nicotinamide adenine dinucleotide - reduced | cytosol | 1.2.1.21 | - | -
GLYCL: Glycine Cleavage System | Glycine + Nicotinamide adenine dinucleotide + 5,6,7,8-Tetrahydrofolate → CO2 + 5,10-Methylenetetrahydrofolate + Nicotinamide adenine dinucleotide - reduced + Ammonium | cytosol | 2.1.2.10 | (WP_027008833.1 and WP_027009557.1 and WP_027009580.1 and WP_027010037.1) or (WP_027009468.1 and WP_027009557.1 and WP_027009580.1 and WP_027010037.1) | -
MTHFD: Methylenetetrahydrofolate dehydrogenase (NADP) | 5,10-Methylenetetrahydrofolate + Nicotinamide adenine dinucleotide phosphate ⇌ 5,10-Methenyltetrahydrofolate + Nicotinamide adenine dinucleotide phosphate - reduced | cytosol | 1.5.1.5 | WP_027008688.1 | -
THFAT: Tetrahydrofolate aminomethyltransferase | H2O + 5,10-Methenyltetrahydrofolate → 5-Formyltetrahydrofolate + H+ | cytosol | 2.1.2.10 | WP_027009527.1 | -
FOMETRi: Aminomethyltransferase | 5-Formyltetrahydrofolate + H+ → H2O + 5,10-Methenyltetrahydrofolate | cytosol | 2.1.2.10 | WP_034334315.1 | -
MTHFR3: 5 10 methylenetetrahydrofolatereductase  NADPH | 2 H+ + 5,10-Methylenetetrahydrofolate + Nicotinamide adenine dinucleotide phosphate - reduced → 5-Methyltetrahydrofolate + Nicotinamide adenine dinucleotide phosphate | cytosol | 1.5.1.20 | WP_027008834.1 | -
HPPK: 2-amino-4-hydroxy-6-hydroxymethyldihydropteridine diphosphokinase | ATP + 2 Amino 4 hydroxy 6 hydroxymethyl 7 8 dihydropteridine → AMP + H+ + 2 Amino 4 hydroxy 6 hydroxymethyl 7 8 dihydropteridine diphosphate | cytosol | - | WP_027010091.1 | -
FOLD3: Dihydropteroate synthase | 4-Aminobenzoate + 2 Amino 4 hydroxy 6 hydroxymethyl 7 8 dihydropteridine diphosphate → Dihydropteroate + Diphosphate | cytosol | 2.5.1.15 | WP_027008993.1 | -

Genes: WP_027008993.1, WP_034334315.1, WP_027009041.1, WP_027008833.1, WP_027009557.1, WP_027009580.1, WP_027010037.1, WP_027009468.1, WP_027010091.1, WP_027008688.1, WP_027008834.1, WP_027009527.1